Wybutosine-tRNA(Phe) biosynthesis in Panstrongylus megistus

Class: tRNA modification. Proteins placed by automatic annotation (unreviewed entries).

Member: tRNA 4-demethylwyosine synthase (AdoMet-dependent) (EC 4.1.3.44). Genes: A0A069DZD2
  N(1)-methylguanosine(37) in tRNA(Phe) + pyruvate + S-adenosyl-L-methionine = 4-demethylwyosine(37) in tRNA(Phe) + 5'-deoxyadenosine + L-methionine + CO2 + H2O [RHEA:36347]
